Pathway: Protein export - Streptomyces leeuwenhoekii
KEGG pathway sle03060
Organism: Streptomyces leeuwenhoekii (Prokaryotes > Bacteria > Actinomycetota > Streptomyces)
Genes are placed on KEGG's reference pathway by orthology. The organism may not use every step.
Class: Genetic Information Processing > Folding, sorting and degradation

[Genes]
  sle_29440: Preprotein translocase subunit secY [K03076]
  sle_29910: Preprotein translocase subunit secE [K03073]
  sle_51960: Protein-export membrane protein secG [K03075]
  sle_55950: Protein translocase subunit SecD [K03072]
  sle_55960: Protein translocase subunit SecF [K03074]
  sle_15150: Protein translocase subunit SecD [K12257]
  sle_55940: Secreted Protein [K03210]
  sle_44060: Membrane protein oxaA [K03217]
  sle_36010: Membrane protein oxaA [K03217]
  sle_42800: Protein translocase subunit secA [K03070; EC 7.4.2.8]
  sle_20600: Signal recognition particle protein [K03106; EC 3.6.5.4]
  sle_20660: Cell division protein ftsY homolog [K03110]
  sle_62080: Hypothetical Protein sle_62080 [K03116]
  sle_54840: Sec-independent protein translocase protein tatA/E homolog [K03116]
  sle_25920: Sec-independent protein translocase protein tatB homolog [K03117]
  sle_54850: Sec-independent protein translocase protein tatC homolog [K03118]
  sle_20480: Probable signal peptidase I [K03100; EC 3.4.21.89]
  sle_20490: Probable signal peptidase I [K03100; EC 3.4.21.89]
  sle_20500: Probable signal peptidase I [K03100; EC 3.4.21.89]
  sle_20510: Probable signal peptidase I [K03100; EC 3.4.21.89]
  sle_50670: Lipoprotein signal peptidase [K03101; EC 3.4.23.36]
